One subsystem of EMBL GEMs Tetragenococcus muriaticus DSM 15685, a genome-scale metabolic model of Tetragenococcus muriaticus DSM 15685: 37 reactions and 9 genes.
The model file names no subsystems; reactions are grouped by the subsystem or pathway that their identifiers have in BiGG, VMH, KEGG or MetaCyc, so a group may be only a fragment of its pathway.

1. 4 aminobutyrate reversible transport in via proton symport
   4-Aminobutanoate [extracellular space] + H+ [extracellular space] ⇌ 4-Aminobutanoate [cytosol] + H+ [cytosol]

2. Acetaldehyde reversible transport
   Acetaldehyde [extracellular space] ⇌ Acetaldehyde [cytosol]
   Genes: none (spontaneous)

3. L arganine reversible transport via proton symport
   L-Arginine [extracellular space] + H+ [extracellular space] → L-Arginine [cytosol] + H+ [cytosol]
   Genes: WP_028790361.1

4. Butyrate transport via proton symport, reversible
   Butyrate (n-C4:0) [extracellular space] + H+ [extracellular space] ⇌ Butyrate (n-C4:0) [cytosol] + H+ [cytosol]

5. Citrate transport via sodium symport
   Citrate [extracellular space] + Sodium [extracellular space] → Citrate [cytosol] + Sodium [cytosol]
   Genes: WP_028790785.1

6. CO2 transporter via diffusion
   CO2 [extracellular space] ⇌ CO2 [cytosol]
   Genes: none (spontaneous)

7. Carnitine/butyrobetaine antiporter
   Gamma-butyrobetaine [cytosol] + L-Carnitine [extracellular space] → L-Carnitine [cytosol] + Gamma-butyrobetaine [extracellular space]

8. Cytidine transport in via sodium symport
   Cytidine [extracellular space] + Sodium [extracellular space] → Cytidine [cytosol] + Sodium [cytosol]
   Genes: WP_038024117.1

9. Deoxyadenosine transport in via proton symport
   Deoxyadenosine [extracellular space] + H+ [extracellular space] → Deoxyadenosine [cytosol] + H+ [cytosol]
   Genes: WP_038024117.1

10. Deoxycytidine transport in via proton symport
   Deoxycytidine [extracellular space] + H+ [extracellular space] → Deoxycytidine [cytosol] + H+ [cytosol]
   Genes: WP_038024117.1

11. Deoxyuridine transport in via proton symport
   Deoxyuridine [extracellular space] + H+ [extracellular space] → Deoxyuridine [cytosol] + H+ [cytosol]
   Genes: WP_038024117.1

12. Ethanolamine transport via diffusion  extracellular
   Ethanolamine [extracellular space] ⇌ Ethanolamine [cytosol]

13. Fumarate transport via proton symport (3 H)
   Fumarate [extracellular space] + 3 H+ [extracellular space] → Fumarate [cytosol] + 3 H+ [cytosol]
   Genes: WP_028790938.1

14. Glyceraldehyde facilitated diffusion
   D-Glyceraldehyde [extracellular space] ⇌ D-Glyceraldehyde [cytosol]
   Genes: WP_028789918.1

15. Glycerol transport via channel
   Glycerol [cytosol] ⇌ Glycerol [extracellular space]
   Genes: WP_028789918.1

16. H2O transport via diffusion
   H2O [extracellular space] ⇌ H2O [cytosol]
   Genes: none (spontaneous)

17. H2St
   Hydrogen sulfide [extracellular space] ⇌ Hydrogen sulfide [cytosol]
   Genes: none (spontaneous)

18. HCO3 NAt
   Sodium [extracellular space] + Bicarbonate [extracellular space] ⇌ Bicarbonate [cytosol] + Sodium [cytosol]

19. Potassium reversible transport  via proton symport
   H+ [extracellular space] + Potassium [extracellular space] → H+ [cytosol] + Potassium [cytosol]

20. Lactose transport via proton symport
   H+ [extracellular space] + Lactose [extracellular space] ⇌ H+ [cytosol] + Lactose [cytosol]

21. Ammonia reversible transport
   Ammonium [extracellular space] ⇌ Ammonium [cytosol]
   Genes: none (spontaneous)

22. NMN permease
   NMN [extracellular space] → NMN [cytosol]

23. O2 transport  diffusion
   O2 [extracellular space] ⇌ O2 [cytosol]
   Genes: none (spontaneous)

24. Phosphate reversible transport via symport
   H+ [extracellular space] + Phosphate [extracellular space] ⇌ H+ [cytosol] + Phosphate [cytosol]
   Genes: WP_028789687.1

25. Pantothenate reversible transport via proton symport
   H+ [extracellular space] + (R)-Pantothenate [extracellular space] ⇌ H+ [cytosol] + (R)-Pantothenate [cytosol]

26. Putrescine/ornithine antiporter
   Ornithine [cytosol] + Putrescine [extracellular space] ⇌ Putrescine [cytosol] + Ornithine [extracellular space]
   Genes: WP_028791121.1

27. L sorbose reversible transport
   L Sorbose [extracellular space] ⇌ L Sorbose [cytosol]

28. Succinate transport via proton symport
   H+ [extracellular space] + Succinate [extracellular space] ⇌ H+ [cytosol] + Succinate [cytosol]
   Genes: WP_028790411.1

29. Thymidine transport in via sodium symport
   Sodium [extracellular space] + Thymidine [extracellular space] → Sodium [cytosol] + Thymidine [cytosol]
   Genes: WP_038024117.1

30. Thiamine transport in via proton symport
   H+ [extracellular space] + Thiamin [extracellular space] → H+ [cytosol] + Thiamin [cytosol]

31. Uracil transport via facilated diffusion
   Uracil [extracellular space] ⇌ Uracil [cytosol]

32. Urea transport via facilitate diffusion
   Urea [extracellular space] ⇌ Urea [cytosol]
   Genes: WP_028789918.1

33. Uridine transport in via proton symport
   H+ [extracellular space] + Uridine [extracellular space] → H+ [cytosol] + Uridine [cytosol]
   Genes: WP_038024117.1

34. Uridine transport in via sodium symport
   Sodium [extracellular space] + Uridine [extracellular space] → Sodium [cytosol] + Uridine [cytosol]
   Genes: WP_038024117.1

35. Xanthine reversible transport
   Xanthine [extracellular space] ⇌ Xanthine [cytosol]

36. Alpha ketoglutaratemalate transporter
   2-Oxoglutarate [cytosol] + L-Malate [extracellular space] ⇌ L-Malate [cytosol] + 2-Oxoglutarate [extracellular space]
   Genes: WP_028790814.1

37. 2 oxoglutarate reversible transport via symport
   2-Oxoglutarate [extracellular space] + H+ [extracellular space] ⇌ 2-Oxoglutarate [cytosol] + H+ [cytosol]
   Genes: WP_028790411.1

Subsystem: Transport, extracellular